Organism: Candidatus Fukatsuia symbiotica 5D, genome GCF_003122425.1 (Gammaproteobacteria); 8 of 11 orthologous groups of one pathway present.

- MurA, UDP-N-acetylglucosamine enolpyruvyl transferase (COG0766; EC 2.5.1.7): CCS41_RS12330 (WP_072550508.1, 423 aa)
  phosphoenolpyruvate + UDP-N-acetyl-alpha-D-glucosamine = UDP-N-acetyl-3-O-(1-carboxyvinyl)-alpha-D-glucosamine + phosphate
- MurB, UDP-N-acetylmuramate dehydrogenase (COG0812; 1.3.1.98): CCS41_RS10915 (WP_072550002.1, 345 aa)
  UDP-N-acetyl-alpha-D-muramate + NADP(+) = UDP-N-acetyl-3-O-(1-carboxyvinyl)-alpha-D-glucosamine + NADPH + H(+)
- MurD, UDP-N-acetylmuramoylalanine-D-glutamate ligase (COG0771; EC 6.3.2.9): CCS41_RS09605 (WP_072550684.1, 464 aa)
  UDP-N-acetyl-alpha-D-muramoyl-L-alanine + D-glutamate + ATP = UDP-N-acetyl-alpha-D-muramoyl-L-alanyl-D-glutamate + ADP + phosphate + H(+)
- MurE, UDP-N-acetylmuramyl tripeptide synthase (COG0769; EC 6.3.2.13): CCS41_RS09620 (WP_072550681.1, 505 aa)
  UDP-N-acetyl-alpha-D-muramoyl-L-alanyl-D-glutamate + meso-2,6-diaminopimelate + ATP = UDP-N-acetyl-alpha-D-muramoyl-L-alanyl-gamma-D-glutamyl-meso-2,6-diaminopimelate + ADP + phosphate + H(+)
- Rfe, UDP-N-acetylmuramyl pentapeptide phosphotransferase/UDP-N-acetylglucosamine-1-phosphate transferase (COG0472; EC 2.7.8.13): CCS41_RS09610 (WP_072550683.1, 360 aa), CCS41_RS11985 (WP_072550408.1, 358 aa)
  UDP-N-acetyl-alpha-D-muramoyl-L-alanyl-gamma-D-glutamyl-L-lysyl-D-alanyl-D-alanine + di-trans,octa-cis-undecaprenyl phosphate = Mur2Ac(oyl-L-Ala-gamma-D-Glu-L-Lys-D-Ala-D-Ala)-di-trans,octa-cis-undecaprenyl diphosphate + UMP
- MurG, UDP-N-acetylglucosamine:LPS N-acetylglucosamine transferase (COG0707; EC 2.4.1.227): CCS41_RS09595 (WP_119797523.1, 358 aa)
  Mur2Ac(oyl-L-Ala-gamma-D-Glu-L-Lys-D-Ala-D-Ala)-di-trans,octa-cis-undecaprenyl diphosphate + UDP-N-acetyl-alpha-D-glucosamine = beta-D-GlcNAc-(1->4)-Mur2Ac(oyl-L-Ala-gamma-D-Glu-L-Lys-D-Ala-D-Ala)-di-trans,octa-cis-undecaprenyl diphosphate + UDP + H(+)
- DdlA, D-alanine-D-alanine ligase (COG1181; EC 6.3.2.4): CCS41_RS09585 (WP_072550687.1, 306 aa)
  2 D-alanine + ATP = D-alanyl-D-alanine + ADP + phosphate + H(+)
- Alr, Alanine racemase (COG0787; EC 5.1.1.1): CCS41_RS00805 (WP_072550392.1, 358 aa)
  L-alanine = D-alanine
Not found in this genome: MurC (COG0773), MurF (COG0770), MurI (COG0796)

Pathway or system: Mureine biosynthesis.
